Organism: Setaria italica
Source: MapMan bin assignment (PLAZA 5.0)

Apoprotein component PsaA (1):
Seita.J011100

Component PsaJ (2):
Seita.6G236500, Seita.J013500

Component PsaK (1):
Seita.2G031300

Component PsaL (1):
Seita.3G304000

Component PsaN (1):
Seita.7G279400

Component PsaO (1):
Seita.7G092700

Component PsaD (1):
Seita.9G045100

Component PsaE (1):
Seita.2G117000

Component PsaF (1):
Seita.9G069300

Component PsaG (1):
Seita.2G248100

Component PsaH (1):
Seita.3G149000

Component PsaI (2):
Seita.J021000, Seita.J012700

MapMan bin: Photosynthesis > photophosphorylation > photosystem I > PS-I complex
Identifier: 1.1.4.2
Parent bin: Photosynthesis > photophosphorylation > photosystem I
Child terms with annotated genes: Photosynthesis > photophosphorylation > photosystem I > PS-I complex > apoprotein component PsaA (1); Photosynthesis > photophosphorylation > photosystem I > PS-I complex > component PsaJ (2); Photosynthesis > photophosphorylation > photosystem I > PS-I complex > component PsaK (1); Photosynthesis > photophosphorylation > photosystem I > PS-I complex > component PsaL (1); Photosynthesis > photophosphorylation > photosystem I > PS-I complex > component PsaN (1); Photosynthesis > photophosphorylation > photosystem I > PS-I complex > component PsaO (1); Photosynthesis > photophosphorylation > photosystem I > PS-I complex > component PsaD (1); Photosynthesis > photophosphorylation > photosystem I > PS-I complex > component PsaE (1); Photosynthesis > photophosphorylation > photosystem I > PS-I complex > component PsaF (1); Photosynthesis > photophosphorylation > photosystem I > PS-I complex > component PsaG (1); Photosynthesis > photophosphorylation > photosystem I > PS-I complex > component PsaH (1); Photosynthesis > photophosphorylation > photosystem I > PS-I complex > component PsaI (2)
